Organism: Marinobacter lipolyticus SM19. Proteins placed by automatic annotation (unreviewed entries).

Sub-pathway: lipid IV(A) from (3R)-3-hydroxytetradecanoyl-[acyl-carrier-protein] and UDP-N-acetyl-alpha-D-glucosamine
Step 1 of 6: acyl-[acyl-carrier-protein]--UDP-N-acetylglucosamine O-acyltransferase (EC 2.3.1.129). Genes: lpxA (MARLIPOL_16829, R8AWV8)
  a (3R)-hydroxyacyl-[ACP] + UDP-N-acetyl-alpha-D-glucosamine = a UDP-3-O-[(3R)-3-hydroxyacyl]-N-acetyl-alpha-D-glucosamine + holo-[ACP] [RHEA:67812]
Step 2 of 6: UDP-3-O-acyl-N-acetylglucosamine deacetylase (EC 3.5.1.108). Genes: lpxC (MARLIPOL_14220, R8AYA1)
  a UDP-3-O-[(3R)-3-hydroxyacyl]-N-acetyl-alpha-D-glucosamine + H2O = a UDP-3-O-[(3R)-3-hydroxyacyl]-alpha-D-glucosamine + acetate [RHEA:67816]
Step 4 of 6: UDP-2,3-diacylglucosamine diphosphatase (EC 3.6.1.54). Genes: lpxH (MARLIPOL_00100, R8B6I7)
  UDP-2-N,3-O-bis[(3R)-3-hydroxytetradecanoyl]-alpha-D-glucosamine + H2O = 2-N,3-O-bis[(3R)-3-hydroxytetradecanoyl]-alpha-D-glucosaminyl 1-phosphate + UMP + 2 H(+) [RHEA:25213]
Step 6 of 6: tetraacyldisaccharide 4'-kinase (EC 2.7.1.130). Genes: lpxK (MARLIPOL_08699, R8B2R1)
  a lipid A disaccharide + ATP = a lipid IVA + ADP + H(+) [RHEA:67840]

Pathway: lipid IV(A) biosynthesis (glycolipid biosynthesis) in Marinobacter lipolyticus SM19.
